Methylophilaceae bacterium isolate ZlE-M10
==========================================

Carbohydrate-active enzymes of this genome, by CAZy family (locus or protein name [GenBank protein]).
Taxonomy ID: 2030816
Lineage: cellular organisms; Bacteria; Pseudomonadati; Pseudomonadota; Betaproteobacteria; Nitrosomonadales; Methylophilaceae; unclassified Methylophilaceae
Glycoside Hydrolases (GH) in 9 proteins; GlycosylTransferases (GT) in 15 proteins; Carbohydrate Esterases (CE) in 1 proteins; Carbohydrate-Binding Modules (CBM) in 3 proteins

GH3
  MCEZLEM10_01047 [CAN4272685.1]
GH23
  MCEZLEM10_00643 [CAN4269936.1]
  MCEZLEM10_00306 [CAN4267660.1]
  MCEZLEM10_01381 [CAN4274997.1]
GH23+CBM50+CBM50
  MCEZLEM10_00684 [CAN4270202.1]
GH57
  MCEZLEM10_00704 [CAN4270342.1]
GH77
  MCEZLEM10_00705 [CAN4270349.1]
GH102
  MCEZLEM10_01445 [CAN4275445.1]
GT2
  MCEZLEM10_01472 [CAN4275634.1]
GT4
  MCEZLEM10_01165 [CAN4273505.1]
  MCEZLEM10_01470 [CAN4275620.1]
  MCEZLEM10_01456 (fragment) [CAN4275522.1]
GT5
  MCEZLEM10_00694 [CAN4270272.1]
GT19
  MCEZLEM10_00780 [CAN4270853.1]
GT28
  MCEZLEM10_01389 [CAN4275053.1]
GT30
  MCEZLEM10_00075 [CAN4266103.1]
GT35
  MCEZLEM10_01103 [CAN4273071.1]
GT41
  MCEZLEM10_00737 [CAN4270566.1]
GT51
  MCEZLEM10_01498 [CAN4275816.1]
  MCEZLEM10_01487 [CAN4275739.1]
GT104
  MCEZLEM10_00646 [CAN4269957.1]
GT119
  MCEZLEM10_01309 [CAN4274493.1]
  MCEZLEM10_01390 [CAN4275060.1]
CE11
  MCEZLEM10_01382 [CAN4275004.1]
CBM48+GH13
  MCEZLEM10_00702 [CAN4270328.1]
CBM50
  MCEZLEM10_00856 [CAN4271370.1]